Pathway: ATP-dependent chromatin remodeling - Colletes gigas
KEGG pathway cgig03082
Organism: Colletes gigas (Eukaryotes > Animals > Insects > Hymenoptera)
The steps and any description are KEGG's general ones. This genome's genes are matched to them by orthology.
Class: Genetic Information Processing > Chromosome

[Genes]
  Chrac-14 (122400020): DNA polymerase epsilon subunit 3 [K02326; EC 2.7.7.7]
  pont (122402353): ruvB-like helicase 1 [K04499; EC 5.6.2.4]
  Uch-L5 (122400263): ubiquitin carboxyl-terminal hydrolase isozyme L5 [K05610; EC 3.4.19.12]
  Arp1 (122402745): actin-5C [K05692]
  HDAC1 (122397080): histone deacetylase HDAC1 isoform X1 [K06067; EC 3.5.1.98]
  Nipped-A (122396084): transformation/transcription domain-associated protein [K08874]
  122403263: transcription factor YY [K09201]
  Caf1-55 (122398555): histone-binding protein RBBP4 [K10752]
  122399702: histone H2A-like [K11251]
  122399786: histone H2A [K11251]
  122400003: histone H2A-like [K11251]
  His2Av (122402314): histone H2A.V [K11251]
  122402751: histone H2A-like [K11251]
  122405061: histone H2A-like [K11251]
  Tip60 (122399343): histone acetyltransferase Tip60 [K11304; EC 2.3.1.48]
  Ing3 (122394816): inhibitor of growth protein 3 [K11319]
  Brd8 (122405058): bromodomain-containing protein 8 [K11321]
  DMAP1 (122399944): DNA methyltransferase 1-associated protein 1 [K11324]
  rept (122395986): ruvB-like 2 [K11338; EC 5.6.2.3]
  MRG15 (122396910): mortality factor 4-like protein 1 [K11339]
  Gas41 (122397506): YEATS domain-containing protein 4 [K11341]
  MrgBP (122405364): MRG-binding protein [K11343]
  Eaf6 (122402008): chromatin modification-related protein EAF6 [K11344]
  MBD-like (122400434): methyl-CpG-binding domain protein 2 [K11590]
  Mi-2 (122400180): chromodomain-helicase-DNA-binding protein 4 [K11643; EC 5.6.2.-]
  brm (122404088): SWI/SNF-related matrix-associated actin-dependent regulator of chromatin subfamily A member 2/4 [K11647; EC 5.6.2.-]
  Snr1 (122401404): SWI/SNF-related matrix-associated actin-dependent regulator of chromatin subfamily B member 1 [K11648]
  mor (122394833): SWI/SNF-related matrix-associated actin-dependent regulator of chromatin subfamily C [K11649]
  Bap60 (122401272): SWI/SNF-related matrix-associated actin-dependent regulator of chromatin subfamily D [K11650]
  122401335: SWI/SNF-related matrix-associated actin-dependent regulator of chromatin subfamily E member 1 [K11651]
  Bap55 (122403637): actin-like protein 6B isoform X1 [K11652]
  osa (122404716): AT-rich interactive domain-containing protein 1 [K11653]
  Iswi (122403255): SWI/SNF-related matrix-associated actin-dependent regulator of chromatin subfamily A member 5 [K11654; EC 5.6.2.-]
  Acf (122398831): bromodomain adjacent to zinc finger domain protein 1A [K11655]
  Chrac-16 (122402623): chromatin accessibility complex protein 1 [K11656]
  MTA1-like (122399248): metastasis-associated protein MTA [K11660]
  dom (122400912): helicase SRCAP/SWR1 [K11661; EC 5.6.2.-]
  Arp6 (122404589): actin-related protein 6 [K11662]
  122402256: zinc finger HIT domain-containing protein 1 [K11663]
  YL-1 (122402946): vacuolar protein sorting-associated protein 72 [K11664]
  Ino80 (122404926): chromatin-remodeling ATPase INO80 [K11665; EC 5.6.2.-]
  122398617: INO80 complex subunit B [K11666]
  l(3)L1231 (122398753): INO80 complex subunit D [K11668]
  122401695: INO80 complex subunit E [K11669]
  NFRKB (122404909): nuclear factor related to kappa-B-binding protein [K11671]
  Arp5 (122398299): actin-related protein 5 [K11672]
  Arp8 (122401115): actin-related protein 8 [K11673]
  Rcd5 (122402503): microspherule protein 1 [K11674]
  122402778: non-histone protein 10 [K11680]
  Brd7-9 (122398674): bromodomain-containing protein 7 [K11723]
  Nurf-38 (122398058): inorganic pyrophosphatase isoform X1 [K11726; EC 3.6.1.1]
  E(bx) (122398113): nucleosome-remodeling factor subunit BPTF [K11728]
  polybromo (122399315): protein polybromo-1 [K11757]
  Bap170 (122401431): AT-rich interactive domain-containing protein 2 [K11765]
  d4 (122396286): zinc finger protein ubi-d4 [K13196]
  simj (122395447): transcriptional repressor p66 [K23194]
  122403461: chromatin complexes subunit BAP18 [K23406]
  BCL7-like (122396236): B-cell CLL/lymphoma 7 protein [K25605]
  122395333: cat eye syndrome critical region protein 2 [K25830]
  122405536: bromodomain adjacent to zinc finger domain protein 2B [K26167]
  122400785: cyclin-dependent kinase 2-associated protein 1 [K26454]
